Vitamin B6 metabolism - Halioxenophilus aromaticivorans
KEGG pathway haro00750
Organism: Halioxenophilus aromaticivorans (Prokaryotes > Bacteria > other Gammaproteobacteria > Halioxenophilus)
Derived from the reference map by orthology, which does not show that the pathway is active here.
Only part of this genome's gene assignments is listed here.
Class: Metabolism > Metabolism of cofactors and vitamins

Pyridoxal phosphate biosynthesis, erythrose-4P => pyridoxal-P (module M00124, complete in this genome)
1) D-Erythrose 4-phosphate <=> 4-Phospho-D-erythronate. D-Erythrose 4-phosphate + NAD+ + H2O <=> 4-Phospho-D-erythronate + NADH + H+ (R01825, EC 1.2.1.72). Catalysed by D-erythrose 4-phosphate dehydrogenase: epd (R50071_04220).
2) 4-Phospho-D-erythronate <=> 2-Oxo-3-hydroxy-4-phosphobutanoate. 4-Phospho-D-erythronate + NAD+ <=> 2-Oxo-3-hydroxy-4-phosphobutanoate + NADH + H+ (R04210, EC 1.1.1.290). Catalysed by erythronate-4-phosphate dehydrogenase: pdxB (R50071_33380).
3) 2-Oxo-3-hydroxy-4-phosphobutanoate <=> O-Phospho-4-hydroxy-L-threonine. O-Phospho-4-hydroxy-L-threonine + 2-Oxoglutarate <=> 2-Oxo-3-hydroxy-4-phosphobutanoate + L-Glutamate (R05085, EC 2.6.1.52). Catalysed by phosphoserine aminotransferase: R50071_26450.
4) O-Phospho-4-hydroxy-L-threonine => 2-Amino-3-oxo-4-phosphonooxybutyrate. O-Phospho-4-hydroxy-L-threonine + NAD+ <=> 2-Amino-3-oxo-4-phosphonooxybutyrate + NADH + H+ (R05681, EC 1.1.1.262). Catalysed by 4-hydroxythreonine-4-phosphate dehydrogenase: pdxA (R50071_09170).
5) 2-Amino-3-oxo-4-phosphonooxybutyrate => 3-Amino-2-oxopropyl phosphate. 2-Amino-3-oxo-4-phosphonooxybutyrate <=> 3-Amino-2-oxopropyl phosphate + CO2 (R07406, EC 1.1.1.262). Catalysed by 4-hydroxythreonine-4-phosphate dehydrogenase: pdxA.
6) 3-Amino-2-oxopropyl phosphate => Pyridoxine phosphate. Reaction R05838.
7) Pyridoxine phosphate => Pyridoxal phosphate. Pyridoxine phosphate + Oxygen <=> Hydrogen peroxide + Pyridoxal phosphate (R00278, EC 1.4.3.5). Catalysed by pyridoxamine 5'-phosphate oxidase: pdxH (R50071_32660).

Further reactions
* O-Phospho-4-hydroxy-L-threonine => 4-Hydroxy-L-threonine. O-Phospho-4-hydroxy-L-threonine + H2O <=> 4-Hydroxy-L-threonine + Orthophosphate (R05086, EC 4.2.3.1). Catalysed by threonine synthase: thrC (R50071_17520).
* Pyridoxine <=> Pyridoxal. Pyridoxine + Oxygen <=> Pyridoxal + Hydrogen peroxide (R01711, EC 1.4.3.5). Catalysed by pyridoxamine 5'-phosphate oxidase: pdxH.
* Pyridoxamine phosphate => Pyridoxal phosphate. Pyridoxamine phosphate + H2O + Oxygen <=> Pyridoxal phosphate + Ammonia + Hydrogen peroxide (R00277, EC 1.4.3.5). Catalysed by pyridoxamine 5'-phosphate oxidase: pdxH.
* Pyridoxamine <=> Pyridoxal. Pyridoxamine + H2O + Oxygen <=> Pyridoxal + Ammonia + Hydrogen peroxide (R01710, EC 1.4.3.5). Catalysed by pyridoxamine 5'-phosphate oxidase: pdxH.

Modules complete in this genome
* Pyridoxal phosphate biosynthesis, erythrose-4P => pyridoxal-P (M00124)
